Ubiquinone and other terpenoid-quinone biosynthesis in Rufibacter radiotolerans
Subsystem of KBase model GCF_001078055.1, a genome-scale metabolic model of Rufibacter radiotolerans. It holds 15 reactions and 12 genes.
The model file names no subsystems; reactions are grouped by the subsystem or pathway that their identifiers have in BiGG, VMH, KEGG or MetaCyc, so a group may be only a fragment of its pathway.

reaction | equation | compartment | EC | gene rule | PMID
L-Tyrosine:2-oxoglutarate aminotransferase | 2-Oxoglutarate + L-Tyrosine <-> L-Glutamate + p-hydroxyphenylpyruvate | cytosol | 2.6.1.1, 2.6.1.5, 2.6.1.57 | (TH63_RS08500 and TH63_RS15200 and TH63_RS01845 and TH63_RS06455 and TH63_RS03175) or TH63_RS06455 or TH63_RS07810 | -
4-Hydroxyphenylpyruvate:oxygen oxidoreductase (hydroxylating,decarboxylating) | O2 + p-hydroxyphenylpyruvate <-> CO2 + Homogentisate | cytosol | 1.13.11.27 | TH63_RS09625 | -
Chorismate hydroxymutase | Chorismate <-> Isochorismate | cytosol | 5.4.4.2, 5.4.99.6 | TH63_RS05615 | -
2-succinyl-5-enolpyruvyl-6-hydroxy-3-cyclohexene-1-carboxylate synthase | 2-Oxoglutarate + H+ + Isochorismate -> CO2 + 2-Succinyl-5-enolpyruvyl-6-hydroxy-3-cyclohexene-1-carboxylate | cytosol | 2.2.1.9 | TH63_RS05620 | -
2-succinyl-6-hydroxy-2,4-cyclohexadiene-1-carboxylate synthase | 2-Succinyl-5-enolpyruvyl-6-hydroxy-3-cyclohexene-1-carboxylate -> Pyruvate + SHCHC | cytosol | 4.2.99.20 | - | -
(1R,6R)-6-hydroxy-2-succinylcyclohexa-2,4-diene-1-carboxylate hydrolyase (2-succinylbenzoate-forming) | SHCHC -> H2O + Succinylbenzoate | cytosol | 4.2.1.113 | TH63_RS08485 | -
O-Succinylbenzoate:CoA ligase (AMP-forming) | ATP + CoA + Succinylbenzoate -> PPi + AMP + H+ + Succinylbenzoyl-CoA | cytosol | 6.2.1.26 | TH63_RS05640 | -
O-Succinylbenzoyl-CoA 1,4-dihydroxy-2-naphthoate-lyase | Succinylbenzoyl-CoA -> CoA + 1-4-Dihydroxy-2-naphthoate | cytosol | 4.1.3.36 | TH63_RS05635 | -
4-(2-carboxyphenyl)-4-oxobutanoyl-CoA dehydratase (cyclizing) | H+ + Succinylbenzoyl-CoA -> H2O + 1,4-Dihydroxy-2-naphthoyl-CoA | cytosol | 4.1.3.36 | TH63_RS05635 | -
rxn03397_c0 | S-Adenosyl-L-methionine + 2-Octaprenyl-6-methoxy-1,4-benzoquinone -> S-Adenosyl-homocysteine + H+ + 2-Octaprenyl-3-methyl-6-methoxy-1,4-benzoquinone | cytosol | 2.1.1.201 | - | -
2-Octaprenyl-3-methyl-6-methoxy-1,4-benzoquinone ,NADPH2:oxygen oxidoreductase | NADPH + O2 + H+ + 2-Octaprenyl-3-methyl-6-methoxy-1,4-benzoquinone -> H2O + NADP + 2-Octaprenyl-3-methyl-5-hydroxy-6-methoxy-1,4-benzoquinone | cytosol | 1.14.13.- | - | -
3-demethylubiquinone-9 3-o-methyltransferase | S-Adenosyl-L-methionine + 2-Octaprenyl-3-methyl-5-hydroxy-6-methoxy-1,4-benzoquinone -> S-Adenosyl-homocysteine + H+ + Ubiquinone-8 | cytosol | 2.1.1.64 | - | -
all-trans-octaprenyl-diphosphate:4-hydroxybenzoate 3-octaprenyltransferase | 4-Hydroxybenzoate + Farnesylfarnesylgeraniol -> PPi + H+ + 3-Octaprenyl-4-hydroxybenzoate | cytosol | 2.5.1.-, 2.5.1.39 | - | -
3-octaprenyl-4-hydroxybenzoate carboxy-lyase | H+ + 3-Octaprenyl-4-hydroxybenzoate -> CO2 + 2-Octaprenylphenol | cytosol | 4.1.1.- | - | -
S-adenosyl-L-methionine:3-(all-trans-octaprenyl)benzene-1,2-diol 2-O-methyltransferase | S-Adenosyl-L-methionine + 2-Octaprenyl-6-hydroxyphenol -> S-Adenosyl-homocysteine + H+ + 2-Octaprenyl-6-methoxyphenol | cytosol | 2.1.1.222 | - | -

Genes: TH63_RS05635, TH63_RS08500, TH63_RS15200, TH63_RS01845, TH63_RS06455, TH63_RS03175, TH63_RS07810, TH63_RS09625, TH63_RS05620, TH63_RS05640, TH63_RS05615, TH63_RS08485